Organism: Pyxidicoccus fallax. Proteins placed by automatic annotation (unreviewed entries).

Sub-pathway: D-ribose 5-phosphate from beta-D-ribopyranose
Step 2 of 2: ribokinase (EC 2.7.1.15). Genes: rbsK (HG543_15020, A0A848LG02)
  D-ribose + ATP = D-ribose 5-phosphate + ADP + H(+) [RHEA:13697]

Pathway: D-ribose degradation (carbohydrate metabolism) in Pyxidicoccus fallax.
